Organism: Pan paniscus
Source: Rat Genome Database Pathway Ontology annotations
Evidence codes: ISO sequence orthology

Genes annotated directly (1):
- ACE (angiotensin I converting enzyme): ISO from SMPDB

Pathway: spirapril pharmacokinetics pathway
The pathway of processing - absorption, distribution, metabolism or elimination - of spirapril, an ACE inhibitor. Genetic variations can result in changes in the availability of the drug.
Identifier: PW:0001826
Parent terms: is a ACE inhibitor pharmacokinetics pathway; is a spirapril drug pathway
